Organism: Jatropha curcas
Source: PlantRegMap
Method: promoter scan with the factor's binding motif, no further support

Genes with the motif in their promoter (542):
Jcr4S00003.360, Jcr4S00008.390, Jcr4S00018.20, Jcr4S00018.30, Jcr4S00018.50, Jcr4S00021.360, Jcr4S00022.30, Jcr4S00025.70, Jcr4S00025.80, Jcr4S00026.30, Jcr4S00030.40, Jcr4S00034.140, Jcr4S00034.50, Jcr4S00036.260, Jcr4S00038.80, Jcr4S00045.120, Jcr4S00051.50, Jcr4S00052.100, Jcr4S00052.80, Jcr4S00064.30, Jcr4S00064.60, Jcr4S00077.120, Jcr4S00087.210, Jcr4S00087.30, Jcr4S00092.110,
Jcr4S00093.160, Jcr4S00106.60, Jcr4S00121.100, Jcr4S00138.100, Jcr4S00141.60, Jcr4S00150.220, Jcr4S00167.90, Jcr4S00172.150, Jcr4S00179.90, Jcr4S00190.120, Jcr4S00205.140, Jcr4S00205.20, Jcr4S00221.20, Jcr4S00243.60, Jcr4S00266.40, Jcr4S00269.50, Jcr4S00273.150, Jcr4S00297.70, Jcr4S00299.120, Jcr4S00299.130, Jcr4S00323.10, Jcr4S00329.20, Jcr4S00329.30, Jcr4S00333.30, Jcr4S00356.40,
Jcr4S00398.90, Jcr4S00424.110, Jcr4S00424.120, Jcr4S00464.20, Jcr4S00469.50, Jcr4S00469.60, Jcr4S00488.30, Jcr4S00500.30, Jcr4S00504.150, Jcr4S00522.20, Jcr4S00542.90, Jcr4S00552.150, Jcr4S00561.10, Jcr4S00577.40, Jcr4S00633.60, Jcr4S00673.30, Jcr4S00674.10, Jcr4S00685.40, Jcr4S00695.60, Jcr4S00706.40, Jcr4S00712.70, Jcr4S00719.100, Jcr4S00743.30, Jcr4S00757.40, Jcr4S00765.20,
Jcr4S00770.100, Jcr4S00799.90, Jcr4S00835.20, Jcr4S00901.40, Jcr4S00911.20, Jcr4S00911.30, Jcr4S00916.20, Jcr4S00922.40, Jcr4S00945.70, Jcr4S00946.10, Jcr4S00964.50, Jcr4S00995.20, Jcr4S00998.60, Jcr4S01006.10, Jcr4S01061.30, Jcr4S01071.30, Jcr4S01086.10, Jcr4S01097.10, Jcr4S01103.70, Jcr4S01121.80, Jcr4S01134.30, Jcr4S01137.20, Jcr4S01186.110, Jcr4S01203.20, Jcr4S01215.100,
Jcr4S01215.130, Jcr4S01256.50, Jcr4S01276.50, Jcr4S01276.70, Jcr4S01285.140, Jcr4S01346.80, Jcr4S01361.70, Jcr4S01365.10, Jcr4S01416.40, Jcr4S01471.20, Jcr4S01477.40, Jcr4S01509.10, Jcr4S01509.20, Jcr4S01526.70, Jcr4S01532.40, Jcr4S01568.40, Jcr4S01638.40, Jcr4S01679.40, Jcr4S01697.20, Jcr4S01697.90, Jcr4S01737.20, Jcr4S01743.10, Jcr4S01770.40, Jcr4S01806.30, Jcr4S01839.60,
Jcr4S01891.40, Jcr4S01915.40, Jcr4S01930.10, Jcr4S01939.40, Jcr4S01942.20, Jcr4S01959.20, Jcr4S01971.10, Jcr4S01978.10, Jcr4S01988.10, Jcr4S02031.10, Jcr4S02089.30, Jcr4S02127.20, Jcr4S02161.10, Jcr4S02211.40, Jcr4S02226.30, Jcr4S02256.40, Jcr4S02268.20, Jcr4S02289.20, Jcr4S02291.70, Jcr4S02313.30, Jcr4S02330.10, Jcr4S02340.50, Jcr4S02344.20, Jcr4S02354.10, Jcr4S02396.30,
Jcr4S02405.30, Jcr4S02421.10, Jcr4S02433.20, Jcr4S02433.70, Jcr4S02478.50, Jcr4S02483.30, Jcr4S02494.20, Jcr4S02505.20, Jcr4S02541.90, Jcr4S02558.20, Jcr4S02568.50, Jcr4S02650.20, Jcr4S02662.50, Jcr4S02683.30, Jcr4S02770.70, Jcr4S02802.50, Jcr4S02805.50, Jcr4S02823.10, Jcr4S02838.70, Jcr4S02849.80, Jcr4S02851.30, Jcr4S02862.30, Jcr4S02877.60, Jcr4S02894.10, Jcr4S02897.30,
Jcr4S02905.10, Jcr4S02905.20, Jcr4S02915.40, Jcr4S02965.10, Jcr4S02971.30, Jcr4S02978.20, Jcr4S03025.20, Jcr4S03055.30, Jcr4S03140.40, Jcr4S03185.20, Jcr4S03251.10, Jcr4S03259.10, Jcr4S03324.40, Jcr4S03384.50, Jcr4S03387.10, Jcr4S03449.10, Jcr4S03452.40, Jcr4S03466.10, Jcr4S03519.10, Jcr4S03560.10, Jcr4S03596.20, Jcr4S03643.10, Jcr4S03675.30, Jcr4S03722.20, Jcr4S03772.80,
Jcr4S03821.30, Jcr4S03872.60, Jcr4S03876.10, Jcr4S03879.20, Jcr4S03888.20, Jcr4S03931.10, Jcr4S03945.10, Jcr4S03973.40, Jcr4S04263.70, Jcr4S04269.10, Jcr4S04272.20, Jcr4S04285.30, Jcr4S04297.20, Jcr4S04298.20, Jcr4S04336.20, Jcr4S04341.10, Jcr4S04398.50, Jcr4S04407.20, Jcr4S04416.10, Jcr4S04434.20, Jcr4S04439.10, Jcr4S04522.10, Jcr4S04543.50, Jcr4S04592.10, Jcr4S04635.60,
Jcr4S04678.30, Jcr4S04704.10, Jcr4S04713.20, Jcr4S04733.20, Jcr4S04776.20, Jcr4S04779.30, Jcr4S04873.20, Jcr4S04926.10, Jcr4S04977.10, Jcr4S04983.20, Jcr4S05023.10, Jcr4S05085.50, Jcr4S05314.40, Jcr4S05345.10, Jcr4S05426.10, Jcr4S05484.10, Jcr4S05522.40, Jcr4S05538.20, Jcr4S05612.50, Jcr4S05632.20, Jcr4S05688.10, Jcr4S05689.40, Jcr4S05735.30, Jcr4S05744.10, Jcr4S05754.30,
Jcr4S05755.30, Jcr4S05770.30, Jcr4S05776.10, Jcr4S05780.20, Jcr4S05811.40, Jcr4S05811.60, Jcr4S05965.30, Jcr4S06035.10, Jcr4S06089.10, Jcr4S06184.10, Jcr4S06231.10, Jcr4S06239.10, Jcr4S06289.10, Jcr4S06331.10, Jcr4S06346.20, Jcr4S06346.30, Jcr4S06371.30, Jcr4S06428.10, Jcr4S06561.10, Jcr4S06601.10, Jcr4S06627.10, Jcr4S06653.40, Jcr4S06783.10, Jcr4S06944.10, Jcr4S06973.20,
Jcr4S06973.30, Jcr4S06974.50, Jcr4S07033.10, Jcr4S07049.40, Jcr4S07078.10, Jcr4S07079.10, Jcr4S07099.20, Jcr4S07108.10, Jcr4S07122.30, Jcr4S07124.10, Jcr4S07198.20, Jcr4S07238.10, Jcr4S07240.10, Jcr4S07253.40, Jcr4S07285.20, Jcr4S07383.20, Jcr4S07401.20, Jcr4S07425.10, Jcr4S07486.20, Jcr4S07657.30, Jcr4S07694.30, Jcr4S07896.20, Jcr4S07990.30, Jcr4S08014.10, Jcr4S08197.10,
Jcr4S08287.20, Jcr4S08312.10, Jcr4S08357.50, Jcr4S08473.10, Jcr4S08473.20, Jcr4S08573.40, Jcr4S08591.10, Jcr4S08686.10, Jcr4S08751.10, Jcr4S09014.10, Jcr4S09032.20, Jcr4S09034.10, Jcr4S09079.30, Jcr4S09220.10, Jcr4S09302.10, Jcr4S09377.30, Jcr4S09402.10, Jcr4S09409.10, Jcr4S09448.20, Jcr4S09487.50, Jcr4S09496.30, Jcr4S09533.10, Jcr4S09563.10, Jcr4S09563.20, Jcr4S09584.10,
Jcr4S09654.20, Jcr4S09675.40, Jcr4S09686.60, Jcr4S10074.20, Jcr4S10259.10, Jcr4S10281.10, Jcr4S10350.10, Jcr4S10700.10, Jcr4S10893.10, Jcr4S10927.10, Jcr4S10932.30, Jcr4S10936.10, Jcr4S11027.10, Jcr4S11044.20, Jcr4S11055.70, Jcr4S11111.20, Jcr4S11120.20, Jcr4S11129.10, Jcr4S11182.20, Jcr4S11281.20, Jcr4S11400.40, Jcr4S11410.50, Jcr4S11465.20, Jcr4S11624.10, Jcr4S11659.20,
Jcr4S11673.20, Jcr4S11723.20, Jcr4S11898.10, Jcr4S11931.10, Jcr4S11957.30, Jcr4S12264.10, Jcr4S12411.10, Jcr4S12451.10, Jcr4S12524.10, Jcr4S12631.10, Jcr4S12672.10, Jcr4S12738.20, Jcr4S13160.10, Jcr4S13166.10, Jcr4S13244.10, Jcr4S13339.10, Jcr4S13460.20, Jcr4S13496.10, Jcr4S13612.10, Jcr4S13630.10, Jcr4S13641.10, Jcr4S13641.20, Jcr4S13701.20, Jcr4S13760.30, Jcr4S13795.10,
Jcr4S13973.10, Jcr4S14014.10, Jcr4S14038.10, Jcr4S14080.20, Jcr4S14189.10, Jcr4S14206.10, Jcr4S14562.10, Jcr4S14582.20, Jcr4S14855.10, Jcr4S15013.10, Jcr4S15026.10, Jcr4S15107.10, Jcr4S15110.10, Jcr4S15139.10, Jcr4S15222.10, Jcr4S15251.10, Jcr4S15318.20, Jcr4S15337.10, Jcr4S15774.30, Jcr4S15832.10, Jcr4S15864.20, Jcr4S15878.10, Jcr4S15920.10, Jcr4S15945.30, Jcr4S15982.20,
Jcr4S16033.10, Jcr4S16040.10, Jcr4S16052.10, Jcr4S16057.20, Jcr4S16072.20, Jcr4S16092.20, Jcr4S16113.10, Jcr4S16138.30, Jcr4S16149.20, Jcr4S16425.20, Jcr4S16449.10, Jcr4S16455.10, Jcr4S16669.40, Jcr4S16728.20, Jcr4S16788.40, Jcr4S16953.10, Jcr4S16959.40, Jcr4S16962.10, Jcr4S16970.10, Jcr4S17056.10, Jcr4S17737.10, Jcr4S17795.10, Jcr4S17810.20, Jcr4S17844.10, Jcr4S18082.10,
Jcr4S18158.10, Jcr4S18172.10, Jcr4S18235.10, Jcr4S18718.10, Jcr4S18820.10, Jcr4S18985.10, Jcr4S19432.20, Jcr4S19577.30, Jcr4S19609.10, Jcr4S20036.10, Jcr4S20059.10, Jcr4S20075.20, Jcr4S20281.20, Jcr4S20300.10, Jcr4S20331.20, Jcr4S20359.10, Jcr4S20460.10, Jcr4S20609.10, Jcr4S20611.10, Jcr4S20621.10, Jcr4S20666.10, Jcr4S20726.10, Jcr4S21278.50, Jcr4S21305.10, Jcr4S21396.20,
Jcr4S21737.10, Jcr4S22440.10, Jcr4S22876.20, Jcr4S23164.10, Jcr4S24226.10, Jcr4S24560.10, Jcr4S25125.10, Jcr4S25282.10, Jcr4S25382.10, Jcr4S25441.20, Jcr4S25476.40, Jcr4S25640.10, Jcr4S25702.10, Jcr4S25773.10, Jcr4S25816.10, Jcr4S26206.10, Jcr4S26500.10, Jcr4S26513.10, Jcr4S26573.30, Jcr4S26731.10, Jcr4S26760.10, Jcr4S26786.10, Jcr4S26813.20, Jcr4S26865.30, Jcr4S26959.10,
Jcr4S27022.10, Jcr4S27233.20, Jcr4S27372.20, Jcr4S27414.10, Jcr4S27463.20, Jcr4S27464.10, Jcr4S27502.10, Jcr4S27695.10, Jcr4S27879.10, Jcr4S28176.10, Jcr4S28179.10, Jcr4S28305.10, Jcr4S28332.40, Jcr4S28341.20, Jcr4S28354.10, Jcr4S28461.10, Jcr4S28477.10, Jcr4S28618.10, Jcr4U28823.10, Jcr4U28885.10, Jcr4U28917.10, Jcr4U28942.30, Jcr4U29028.30, Jcr4U29030.30, Jcr4U29054.10,
Jcr4U29077.10, Jcr4U29106.10, Jcr4U29271.10, Jcr4U29289.10, Jcr4U29297.10, Jcr4U29315.20, Jcr4U29362.10, Jcr4U29429.20, Jcr4U29497.10, Jcr4U29677.10, Jcr4U29908.10, Jcr4U30018.10, Jcr4U30099.10, Jcr4U30253.10, Jcr4U30299.10, Jcr4U30639.10, Jcr4U30811.20, Jcr4U30831.20, Jcr4U30835.10, Jcr4U30835.20, Jcr4U30939.10, Jcr4U30943.10, Jcr4U30951.20, Jcr4U31072.20, Jcr4U31103.20,
Jcr4U31108.10, Jcr4U31184.20, Jcr4U31225.10, Jcr4U31294.10, Jcr4U31756.10, Jcr4U31892.10, Jcr4U32465.10, Jcr4U32532.10, Jcr4U32605.10, Jcr4U32656.10, Jcr4U33142.10, Jcr4U33477.10, Jcr4U34163.10, Jcr4U34639.10, Jcr4U34732.10, Jcr4U35243.10, Jcr4U35968.10

Regulon: Jcr4S25476.30 targets
